Organism: Ananas comosus
Source: MapMan bin assignment (PLAZA 5.0)

Genes assigned to this bin (3):
- Aco015672
- LOC109724930 (linoleate 13S-lipoxygenase 2-1, chloroplastic-like)
- LOC109726095 (putative lipoxygenase 5)

MapMan bin: Phytohormone action > jasmonic acid > biosynthesis > 13-lipoxygenase (LOX)
Identifier: 11.7.1.2
Parent bin: Phytohormone action > jasmonic acid > biosynthesis
